Organism: Tritonibacter horizontis. Proteins placed by automatic annotation (unreviewed entries).

Sub-pathway: (S)-malate from isocitrate
Step 2 of 2: malate synthase (EC 2.3.3.9). Genes: glcB (TRIHO_12880, A0A132BZV1)
  glyoxylate + acetyl-CoA + H2O = (S)-malate + CoA + H(+) [RHEA:18181]

Pathway: glyoxylate cycle (carbohydrate metabolism) in Tritonibacter horizontis.
